Urea degradation in Actinidia rufa

Class: Nitrogen metabolism. Proteins placed by automatic annotation (unreviewed entries).

Sub-pathway: CO(2) and NH(3) from urea (urease route)
Step 1 of 1: urease (EC 3.5.1.5). Genes: Acr_06g0000940 (A0A7J0ENT6)
  urea + 2 H2O + H(+) = hydrogencarbonate + 2 NH4(+) [RHEA:20557]
